A KEGG organism pathway
Organism: Acidothermus cellulolyticus (Prokaryotes > Bacteria > Actinomycetota > Acidothermus)
Projected from a reference pathway through KEGG orthologs, so not all of it need apply to this organism.

Reactions
L-Aspartate => 4-Phospho-L-aspartate. ATP + L-Aspartate <=> ADP + 4-Phospho-L-aspartate (R00480, EC 2.7.2.4). Catalysed by aspartate kinase: Acel_2012.
Sulfate => Adenylyl sulfate. ATP + Sulfate <=> Diphosphate + Adenylyl sulfate (R00529, EC 2.7.7.4). Catalysed by sulfate adenylyltransferase subunit 1: Acel_1617; sulfate adenylyltransferase subunit 2: Acel_1618.
Pyruvate + L-Aspartate 4-semialdehyde => (2S,4S)-4-Hydroxy-2,3,4,5-tetrahydrodipicolinate. L-Aspartate 4-semialdehyde + Pyruvate <=> (2S,4S)-4-Hydroxy-2,3,4,5-tetrahydrodipicolinate + H2O (R10147, EC 4.3.3.7). Catalysed by 4-hydroxy-tetrahydrodipicolinate synthase: Acel_1503.
(2S,4S)-4-Hydroxy-2,3,4,5-tetrahydrodipicolinate => 2,3,4,5-Tetrahydrodipicolinate. 2,3,4,5-Tetrahydrodipicolinate + NAD+ + H2O <=> (2S,4S)-4-Hydroxy-2,3,4,5-tetrahydrodipicolinate + NADH + H+ (R04198, EC 1.17.1.8). Catalysed by 4-hydroxy-tetrahydrodipicolinate reductase: Acel_1506.
(2S,4S)-4-Hydroxy-2,3,4,5-tetrahydrodipicolinate => 2,3,4,5-Tetrahydrodipicolinate. 2,3,4,5-Tetrahydrodipicolinate + NADP+ + H2O <=> (2S,4S)-4-Hydroxy-2,3,4,5-tetrahydrodipicolinate + NADPH + H+ (R04199, EC 1.17.1.8). Catalysed by 4-hydroxy-tetrahydrodipicolinate reductase: Acel_1506.

Other genes on the map
Acel_2011: aspartate semialdehyde dehydrogenase [K00133; EC 1.2.1.11]

The pathway described above: Monobactam biosynthesis - Acidothermus cellulolyticus
KEGG pathway ace00261
Class: Metabolism > Biosynthesis of other secondary metabolites

Monobactams are beta-lactam antibiotics containing a monocyclic beta-lactam nucleus, which is structurally different from penicillin and cephalosporin core structures with another fused ring. This diagram shows biosynthesis of nocardicin A, a naturally occurring monobactam, via the pentapeptide formed by condensation of L-4-hydroxyphenylglycine (L-pHPG), L-arginine and L-serine. Other naturally occurring monobactams are also shown but the biosynthetic pathway is not yet fully characterized. Sulfazecin and other 3-aminomonobactamic acid derivatives are derived from serine or threonine, and tabtoxinine-beta-lactam is a phytotoxin. Aztreonam, a synthetic monobactam originally isolated as SQ 26,180 from Chromobacterium violaceum, is the first clinically used monobactam.
